wogonin metabolism

Organism: Corchorus capsularis
Source: CcapsularisCyc enzyme list, placed on PMN pathways by enzyme name (computationally predicted pathway/genome database)

Reaction steps:
1. UDP-α-D-glucuronate + wogonin => UDP + wogonin 7-O-β-D-glucuronate + H+ (EC 2.4.1.253; RXN-14060)
   no enzyme is linked to this step in the database
   follows step 2
2. wogonin 7-O-β-D-glucuronate + H2O => wogonin + D-glucopyranuronate (EC 3.2.1.167; RXN-14062)
   no enzyme is linked to this step in the database
3. wogonin + UDP-α-D-glucose => wogonin 7-O-β-D-glucoside + UDP + H+ (EC 2.4.1; RXN-14239)
   enzyme: wogonin 7-O-glucosyltransferase, encoded by CCACVL1_29064

Genes (1): CCACVL1_29064

Identifier: PWY-7213
Pathway class: Flavone Biosynthesis
Evidence in the reference record: computational

Summary (from the reference record of this pathway):
Scutellaria baicalensis (Baikal skullcap), a species of the Lamiacea family, belongs to the 50 most important medicinal herbs used in traditional Chinese medicine. Especially the roots of this plant are rich on flavones which are characteristic tracer compounds in Scutellaria plants. The flavone aglycones and glucuronide baicalin, baicalein (see baicalein metabolism), wogonin 7-O-β-D-glucuronate and wogonin are the most extensively studied flavones from Scutellaria and have shown interesting pharmacological properties [PMID 20708926]. Wogonin has been shown its antitumor properties by inducing apoptosis in malignant cells [PMID 23371323], inhibits the hydrogen peroxide induced vascular permeability which may have therapeutic potential for treating breast cancer [PMID 23246481], showed neuro-protective properties in human neural stem cells [PMID 23063682] and has been successfully tested as agent against ocular diseases [PMID 22928823]. The metabolism of wogonin comprises 7-O-glucurosylation [PMID 10724177], deglucuronidation, [PMID 8593473], [PMID 10858442] and 7-O-glucosylation [PMID 10872235] reactions. In contrary to baicalein the 8-methylated flavone wogonin is not an accepted substrate for cell wall peroxidases and therefore not involved in the detoxification of hydrogen peroxide (see baicalein degradation (hydrogen peroxide detoxification)).
